Oxidoreductases: acting on CH or CH2 groups (EC 1.17) in the metabolic network bigg_iYL1228 of Klebsiella pneumoniae subsp. pneumoniae (strain ATCC 700721 / MGH 78578)

- Dihydrodipicolinate reductase (NADPH) (DHDPRy): NADPH + H(+) + (S)-2,3-dihydrodipicolinate => NADP(+) + (S)-2,3,4,5-tetrahydrodipicolinate [cytoplasm]. Genes: KPN78578_00380. EC 1.17.1.8
- Ribonucleoside-diphosphate reductase (ADP) (RNDR1): ADP + Thioredoxin => [thioredoxin]-disulfide + dADP + H2O [cytoplasm]. Genes: (KPN_02642 and KPN_02643 and KPN_02905) or (KPN_02642 and KPN_02643 and KPN_04282). EC 1.17.4.1
- Ribonucleoside-diphosphate reductase (GDP) (RNDR2): GDP + Thioredoxin => [thioredoxin]-disulfide + dGDP + H2O [cytoplasm]. Genes: (KPN_02642 and KPN_02643 and KPN_02905) or (KPN_02642 and KPN_02643 and KPN_04282). EC 1.17.4.1
- Ribonucleoside-diphosphate reductase (CDP) (RNDR3): CDP + Thioredoxin => [thioredoxin]-disulfide + dCDP + H2O [cytoplasm]. Genes: (KPN_02642 and KPN_02643 and KPN_02905) or (KPN_02642 and KPN_02643 and KPN_04282). EC 1.17.4.1
- Ribonucleoside-diphosphate reductase (UDP) (RNDR4): UDP + Thioredoxin => [thioredoxin]-disulfide + dUDP + H2O [cytoplasm]. Genes: (KPN_02642 and KPN_02643 and KPN_02905) or (KPN_02642 and KPN_02643 and KPN_04282). EC 1.17.4.1
- Xanthine dehydrogenase (XAND): NAD(+) + xanthine + H2O => urate + NADH + H(+) [cytoplasm]. Genes: KPN_01661. EC 1.17.1.4
- 1-hydroxy-2-methyl-2-(E)-butenyl 4-diphosphate reductase (ipdp) (IPDPS): NADH + 1-hydroxy-2-methyl-2-(E)-butenyl 4-diphosphate => NAD(+) + isopentenyl diphosphate + H2O [cytoplasm]. Genes: KPN78578_00230. EC 1.17.1.2
- 1-hydroxy-2-methyl-2-(E)-butenyl 4-diphosphate reductase (dmpp) (DMPPS): NADH + 1-hydroxy-2-methyl-2-(E)-butenyl 4-diphosphate => dimethylallyl diphosphate + NAD(+) + H2O [cytoplasm]. Genes: KPN78578_00230. EC 1.17.1.2
- Formate-hydrogen lyase (FHL): H(+) + formate => H2 + CO2 [cytoplasm]. Genes: KPN_03056 and KPN_03057 and KPN_03058 and KPN_03059 and KPN_03060 and KPN_03061 and KPN_04482. EC 1.17.98.-
